Isoleucine, leucine, valine biosynthesis in Candidatus Uzinura diaspidicola ASNER

Genome GCA_000331975.1 (Bacteroidota); 7 of 11 orthologous groups present.

- IlvB, Acetolactate synthase large subunit (COG0028; EC 2.2.1.6): ASNER_240 (AGC66993.1, 576 aa)
- IlvC, Ketol-acid reductoisomerase (COG0059; EC 1.1.1.86): ASNER_241 (AGC66994.1, 346 aa)
- IlvD, Dihydroxyacid dehydratase (COG0129; EC 4.2.1.9): ASNER_239 (AGC66992.1, 582 aa)
- LeuA, Isopropylmalate synthase (COG0119; EC 2.3.3.13): ASNER_095 (AGC66863.1, 384 aa)
- LeuC, 3-isopropylmalate dehydratase large subunit (COG0065; EC 4.2.1.33): ASNER_096 (AGC66864.1, 461 aa)
- LeuD, 3-isopropylmalate dehydratase small subunit (COG0066; EC 4.2.1.33): ASNER_097 (AGC66865.1, 211 aa)
- AspB, Alanine aminotransferase (COG0436; EC 2.6.1.2): ASNER_271 (AGC67019.1, 394 aa)
Not found in this genome: IlvA (COG1171), IlvH (COG0440), IlvE (COG0115), TyrB (COG1448)
